Organism: Oryza sativa ssp. indica
Source: MapMan bin assignment (PLAZA 5.0)

Genes assigned to this bin (1):
- OsR498G0204608000.01

MapMan bin: Multi-process regulation > TOR (Target Of Rapamycin) signalling > protein kinase (YAK1)
Identifier: 27.10.3
Parent bin: Multi-process regulation > TOR (Target Of Rapamycin) signalling
